A KEGG organism pathway
Organism: Microbacterium limosum (Prokaryotes > Bacteria > Actinomycetota > Microbacterium)
The steps and any description are KEGG's general ones. This genome's genes are matched to them by orthology.

[Reactions]
* Propanoyl-CoA <=> Propenoyl-CoA. Propanoyl-CoA + Oxygen <=> Propenoyl-CoA + Hydrogen peroxide (R12356, EC 1.3.3.6). Catalysed by acyl-CoA oxidase: RYJ27_00765.
* 3-Oxopropanoate => Acetyl-CoA. 3-Oxopropanoate + CoA + NAD+ <=> Acetyl-CoA + CO2 + NADH + H+ (R00705, EC 1.2.1.18, 1.2.1.27). Catalysed by malonate-semialdehyde dehydrogenase (acetylating) / methylmalonate-semialdehyde dehydrogenase: mmsA (RYJ27_11900).
* 3-Oxopropanoate => Acetyl-CoA. 3-Oxopropanoate + CoA + NADP+ <=> Acetyl-CoA + CO2 + NADPH + H+ (R00706, EC 1.2.1.18). Catalysed by malonate-semialdehyde dehydrogenase (acetylating) / methylmalonate-semialdehyde dehydrogenase: mmsA.
* beta-Alanine <=> 3-Oxopropanoate. beta-Alanine + 2-Oxoglutarate <=> 3-Oxopropanoate + L-Glutamate (R00908, EC 2.6.1.19). Catalysed by 4-aminobutyrate aminotransferase / (S)-3-amino-2-methylpropionate transaminase / 5-aminovalerate transaminase: gabT (RYJ27_02850).
* beta-Alanine => Pantothenate. ATP + (R)-Pantoate + beta-Alanine <=> AMP + Diphosphate + Pantothenate (R02473, EC 6.3.2.1). Catalysed by pantoate--beta-alanine ligase: panC (RYJ27_01155), panC (RYJ27_11125).
* L-Aspartate => beta-Alanine. L-Aspartate <=> beta-Alanine + CO2 (R00489, EC 4.1.1.11). Catalysed by aspartate 1-decarboxylase: RYJ27_11120.
* 3-Ureidopropionate <=> beta-Alanine. 3-Ureidopropionate + H2O <=> beta-Alanine + CO2 + Ammonia (R00905, EC 3.5.1.6). Catalysed by beta-ureidopropionase / N-carbamoyl-L-amino-acid hydrolase: RYJ27_12025.
* 3-Aminopropanal => beta-Alanine. 3-Aminopropanal + NAD+ + H2O <=> beta-Alanine + NADH + H+ (R00904, EC 1.2.1.3). Catalysed by aldehyde dehydrogenase (NAD+): RYJ27_00505.
* 4-Aminobutyraldehyde => 4-Aminobutanoate. 4-Aminobutyraldehyde + NAD+ + H2O <=> 4-Aminobutanoate + NADH + H+ (R02549, EC 1.2.1.3). Catalysed by aldehyde dehydrogenase (NAD+): RYJ27_00505.

The pathway described above: beta-Alanine metabolism - Microbacterium limosum
KEGG pathway mliy00410
Class: Metabolism > Metabolism of other amino acids
